Organism: Marinitoga hydrogenitolerans DSM 16785. Proteins placed by automatic annotation (unreviewed entries).

Member: glucose-1-phosphate adenylyltransferase (EC 2.7.7.27). Genes: glgC (SAMN02745164_01069, A0A1M4W111)
  alpha-D-glucose 1-phosphate + ATP + H(+) = ADP-alpha-D-glucose + diphosphate [RHEA:12120]
Member: starch synthase (EC 2.4.1.21). Genes: glgA (SAMN02745164_00679, A0A1M4UHN2)
  [(1->4)-alpha-D-glucosyl](n) + ADP-alpha-D-glucose = [(1->4)-alpha-D-glucosyl](n+1) + ADP + H(+) [RHEA:18189]
Other members. Genes: glgB (SAMN02745164_01162, A0A1M4WE36)

Pathway: glycogen biosynthesis (glycan biosynthesis) in Marinitoga hydrogenitolerans DSM 16785.
